MapMan bin: Cytoskeleton organisation > actin and tubulin folding > Prefoldin co-chaperone complex > component PFD5
Species: Oryza sativa Japonica Group
Database: MapMan bin assignment (MapMan store resource 541)
Identifier: 20.3.2.5
Parent bin: Cytoskeleton organisation > actin and tubulin folding > Prefoldin co-chaperone complex

Genes assigned to this bin (1):
- LOC4348957 (prefoldin subunit 5)
